A KEGG organism pathway
Organism: Streptomyces xanthophaeus (Prokaryotes > Bacteria > Actinomycetota > Streptomyces)
Projected from a reference pathway through KEGG orthologs, so not all of it need apply to this organism.

Reactions:
* D-Glucose 1-phosphate => dTDP-glucose. dTTP + D-Glucose 1-phosphate <=> Diphosphate + dTDP-glucose (R02328, EC 2.7.7.24). Catalysed by glucose-1-phosphate thymidylyltransferase: rmlA (KPP03845_104262).
* dTDP-glucose => dTDP-4-oxo-6-deoxy-D-glucose. dTDP-glucose <=> dTDP-4-oxo-6-deoxy-D-glucose + H2O (R06513, EC 4.2.1.46). Catalysed by dTDP-glucose 4,6-dehydratase: strE_2 (KPP03845_104263).

Compounds on the reference map, across all species:
D-Glucose 1-phosphate; dTDP-glucose; dTDP-4-amino-4,6-dideoxy-D-glucose; Acarbose; dTDP-4-oxo-6-deoxy-D-glucose; Validamycin A; 2-epi-5-epi-Valiolone; 2-epi-5-epi-Valiolone 7-phosphate; 5-epi-Valiolone 7-phosphate; 5-epi-Valiolone; 2-Keto-5-epi-valiolone; Valienone; Valienone 7-phosphate; Salbostatin; Cetoniacytone A; Validoxylamine A; alpha-D-Sedoheptulopyranose 7-phosphate; Acarbose 7IV-phosphate; 5-epi-Valiolol 7-phosphate; 1-epi-Valienol 7-phosphate; 1,7-Diphospho-1-epi-valienol; NDP-1-epi-valienol 7-phosphate; dTDP-acarviose-7-phosphate; 1-epi-Valienol 1-phosphate; NDP-1-epi-valienol; Salbostatin 6'-phosphate; Validamine 7-phosphate; Validone 7-phosphate; Validoxylamine A 7'-phosphate; 2-Amino-5-epi-valiolone; 2-Aminovalienone; Cetoniacytone B; Validamycin B; Valienol 1-phosphate; GDP-valienol; Valienol 7-phosphate

This pathway is Acarbose and validamycin biosynthesis - Streptomyces xanthophaeus.
KEGG pathway sxt00525
Class: Metabolism > Biosynthesis of other secondary metabolites

Related pathways:
* Pentose phosphate pathway; Amino sugar and nucleotide sugar metabolism
